One subsystem of EMBL GEMs Erwinia oleae DAPP PG531, a genome-scale metabolic model of Erwinia oleae DAPP PG531: 48 reactions and 71 genes.
The model file names no subsystems; reactions are grouped by the subsystem or pathway that their identifiers have in BiGG, VMH, KEGG or MetaCyc, so a group may be only a fragment of its pathway.

reaction | equation | compartment | EC | gene rule | PMID
ATP synthase (four protons for one ATP) (periplasm) | ADP [cytosol] + Phosphate [cytosol] + 4 H+ [periplasm] → ATP [cytosol] + 3 H+ [cytosol] + H2O [cytosol] | several | 3.6.3.14 | (WP_003849523.1 and WP_034918211.1 and WP_034918215.1 and WP_034918219.1 and WP_034918222.1 and WP_034918225.1 and WP_034945391.1 and WP_034945394.1) or (WP_003849523.1 and WP_034918211.1 and WP_034918215.1 and WP_034918219.1 and WP_034918222.1 and WP_034918225.1 and WP_034945391.1 and WP_034945394.1 and WP_034945397.1) | -
Cytochrome oxidase bd (ubiquinol-8: 2 protons) | 2 H+ [cytosol] + 0.5 O2 [cytosol] + Ubiquinol-8 [cytosol] → H2O [cytosol] + Ubiquinone-8 [cytosol] + 2 H+ [extracellular space] | several | - | WP_034943569.1 and WP_034943571.1 | -
Cytochrome oxidase bd (ubiquinol-8: 2 protons) (periplasm) | 2 H+ [cytosol] + 0.5 O2 [cytosol] + Ubiquinol-8 [cytosol] → H2O [cytosol] + Ubiquinone-8 [cytosol] + 2 H+ [periplasm] | several | - | (WP_034913213.1 and WP_034946600.1) or (WP_034943569.1 and WP_034943571.1) | -
Cytochrome oxidase bo3 (ubiquinol-8: 2.5 protons) | 2.5 H+ [cytosol] + 0.5 O2 [cytosol] + Ubiquinol-8 [cytosol] → H2O [cytosol] + Ubiquinone-8 [cytosol] + 2.5 H+ [extracellular space] | several | - | WP_034912778.1 and WP_034912780.1 and WP_034912783.1 and WP_034949152.1 | -
Cytochrome oxidase bo3 (ubiquinol-8: 4 protons) (periplasm) | 4 H+ [cytosol] + 0.5 O2 [cytosol] + Ubiquinol-8 [cytosol] → H2O [cytosol] + Ubiquinone-8 [cytosol] + 4 H+ [periplasm] | several | - | WP_034912778.1 and WP_034912780.1 and WP_034912783.1 and WP_034949152.1 | -
Formate dehydrogenase (quinone-8: 2 protons) | Formate [cytosol] + 3 H+ [cytosol] + Ubiquinone-8 [cytosol] → CO2 [cytosol] + Ubiquinol-8 [cytosol] + 2 H+ [extracellular space] | several | 1.2.2.1 | WP_017802626.1 or (WP_034918081.1 and WP_034918084.1 and WP_034949099.1) | -
Formate dehydrogenase (quinone-8) (periplasm) | 2 H+ [cytosol] + Ubiquinone-8 [cytosol] + Formate [periplasm] → Ubiquinol-8 [cytosol] + CO2 [periplasm] + H+ [periplasm] | several | - | (WP_034918081.1 and WP_034918084.1) or (WP_034918084.1 and WP_034949099.1) or (WP_034918081.1 and WP_034918084.1 and WP_034949099.1) | -
Formate dehydrogenase (quinone-8) (periplasm) | 2 H+ [cytosol] + Ubiquinone-8 [cytosol] + Formate [periplasm] → CO2 [cytosol] + Ubiquinol-8 [cytosol] + H+ [periplasm] | several | 1.2.2.1 | WP_034918081.1 and WP_034918084.1 and WP_034949099.1 | -
Glycerol-3-phosphate dehydrogenase (ubiquinone-8) | Glycerol 3-phosphate + Ubiquinone-8 → Dihydroxyacetone phosphate + Ubiquinol-8 | cytosol | - | WP_034917641.1 | -
Glucose dehydrogenase (ubiquinone-8 as acceptor) | Ubiquinone-8 [cytosol] + D-Glucose [extracellular space] + H2O [extracellular space] → Ubiquinol-8 [cytosol] + D-Gluconate [extracellular space] + H+ [extracellular space] | several | - | WP_034946635.1 | -
Glucose dehydrogenase (ubiquinone-8 as acceptor) (periplasm) | Ubiquinone-8 [cytosol] + D-Glucose [periplasm] + H2O [periplasm] → Ubiquinol-8 [cytosol] + D-Gluconate [periplasm] + H+ [periplasm] | several | - | WP_034945611.1 or WP_034946635.1 or WP_084089807.1 | -
Hydrogenase (ubiquinone-8: 2 protons) | 2 H+ [cytosol] + H2 [cytosol] + Ubiquinone-8 [cytosol] → Ubiquinol-8 [cytosol] + 2 H+ [extracellular space] | several | - | WP_017802630.1 and WP_017802631.1 and WP_017802632.1 and WP_017802633.1 and WP_017802634.1 and WP_017802635.1 | -
Hydrogenase (ubiquinone-8: 2 protons) (periplasm) | 2 H+ [cytosol] + H2 [cytosol] + Ubiquinone-8 [cytosol] → Ubiquinol-8 [cytosol] + 2 H+ [periplasm] | several | - | WP_017802630.1 and WP_017802631.1 and WP_017802632.1 and WP_017802633.1 and WP_017802634.1 and WP_017802635.1 | -
D-lactate dehydrogenase | D-Lactate + Ubiquinone-8 → Pyruvate + Ubiquinol-8 | cytosol | - | WP_034944913.1 | -
L-Lactate dehydrogenase (ubiquinone) | L-Lactate + Ubiquinone-8 → Pyruvate + Ubiquinol-8 | cytosol | 1.1.2.3 | WP_034950809.1 | -
NADH dehydrogenase (ubiquinone-8 & 3 protons) | 4 H+ [cytosol] + Nicotinamide adenine dinucleotide - reduced [cytosol] + Ubiquinone-8 [cytosol] → Nicotinamide adenine dinucleotide [cytosol] + Ubiquinol-8 [cytosol] + 3 H+ [extracellular space] | several | 1.6.5.3 | WP_034916084.1 and WP_034916087.1 and WP_034916089.1 and WP_034916091.1 and WP_034916092.1 and WP_034916094.1 and WP_034916096.1 and WP_034916099.1 and WP_034916101.1 and WP_034916106.1 and WP_034916108.1 and WP_034944373.1 and WP_034944380.1 | -
NADH dehydrogenase (ubiquinone-8 & 3 protons) (periplasm) | 4 H+ [cytosol] + Nicotinamide adenine dinucleotide - reduced [cytosol] + Ubiquinone-8 [cytosol] → Nicotinamide adenine dinucleotide [cytosol] + Ubiquinol-8 [cytosol] + 3 H+ [periplasm] | several | 1.6.5.3 | WP_034916084.1 and WP_034916087.1 and WP_034916089.1 and WP_034916091.1 and WP_034916092.1 and WP_034916094.1 and WP_034916096.1 and WP_034916099.1 and WP_034916101.1 and WP_034916106.1 and WP_034916108.1 and WP_034944373.1 and WP_034944380.1 | -
NADH dehydrogenase (ubiquinone-8 ) | H+ + Nicotinamide adenine dinucleotide - reduced + Ubiquinone-8 → Nicotinamide adenine dinucleotide + Ubiquinol-8 | cytosol | - | WP_034944126.1 | -
NADPH Quinone Reductase (Ubiquinone-8) | H+ + Nicotinamide adenine dinucleotide phosphate - reduced + Ubiquinone-8 → Nicotinamide adenine dinucleotide phosphate + Ubiquinol-8 | cytosol | - | WP_034943358.1 or WP_034946040.1 | -
NAD transhydrogenase | Nicotinamide adenine dinucleotide + Nicotinamide adenine dinucleotide phosphate - reduced → Nicotinamide adenine dinucleotide - reduced + Nicotinamide adenine dinucleotide phosphate | cytosol | 1.6.1.3 | WP_034918561.1 or (WP_034914932.1 and WP_072016881.1) | -
Nitrate reductase (Ubiquinol-8) | 2 H+ [cytosol] + Nitrate [cytosol] + Ubiquinol-8 [cytosol] → H2O [cytosol] + Nitrite [cytosol] + Ubiquinone-8 [cytosol] + 2 H+ [extracellular space] | several | - | WP_034916543.1 and WP_034947906.1 and WP_034947909.1 and WP_034947911.1 | -
Nitrite Reductase (NADH) | 5 H+ + 3 Nicotinamide adenine dinucleotide - reduced + Nitrite → 2 H2O + 3 Nicotinamide adenine dinucleotide + Ammonium | cytosol | 1.7.1.4 | WP_034948501.1 and WP_034948504.1 | -
Nitrate reductase (Ubiquinol-8) (periplasm) | 2 H+ [cytosol] + Nitrate [cytosol] + Ubiquinol-8 [cytosol] → H2O [cytosol] + Nitrite [cytosol] + Ubiquinone-8 [cytosol] + 2 H+ [periplasm] | several | - | WP_034916543.1 and WP_034947906.1 and WP_034947909.1 and WP_034947911.1 | -
QRr | H+ + Nicotinamide adenine dinucleotide phosphate - reduced + Ubiquinone → Nicotinamide adenine dinucleotide phosphate + Ubiquinol | cytosol | - | WP_034914592.1 | -
Succinate dehyrdogenase | Flavin adenine dinucleotide reduced + Ubiquinone-8 → Flavin adenine dinucleotide oxidized + Ubiquinol-8 | cytosol | - | WP_034913424.1 and WP_034943559.1 and WP_034943561.1 and WP_034943563.1 | -
NAD(P) transhydrogenase | Nicotinamide adenine dinucleotide - reduced [cytosol] + Nicotinamide adenine dinucleotide phosphate [cytosol] + 2 H+ [extracellular space] → 2 H+ [cytosol] + Nicotinamide adenine dinucleotide [cytosol] + Nicotinamide adenine dinucleotide phosphate - reduced [cytosol] | several | 1.6.1.1 | WP_034914932.1 and WP_072016881.1 | -
NAD(P) transhydrogenase (periplasm) | Nicotinamide adenine dinucleotide - reduced [cytosol] + Nicotinamide adenine dinucleotide phosphate [cytosol] + 2 H+ [periplasm] → 2 H+ [cytosol] + Nicotinamide adenine dinucleotide [cytosol] + Nicotinamide adenine dinucleotide phosphate - reduced [cytosol] | several | 1.6.1.1 | WP_034914932.1 and WP_072016881.1 | -
Thioredoxin reductase (NADPH) | H+ + Nicotinamide adenine dinucleotide phosphate - reduced + Oxidized thioredoxin → Nicotinamide adenine dinucleotide phosphate + Reduced thioredoxin | cytosol | 1.8.1.9 | WP_034913774.1 or WP_034916492.1 or (WP_034913774.1 and WP_034916492.1) or (WP_034913774.1 and WP_034918593.1) | -
Cytochrome oxidase bd (menaquinol-8: 2 protons) (periplasm) | 2 H+ [cytosol] + Menaquinol 8 [cytosol] + 0.5 O2 [cytosol] → H2O [cytosol] + Menaquinone 8 [cytosol] + 2 H+ [periplasm] | several | - | WP_034943569.1 and WP_034943571.1 | -
Formate Dehydrogenase (menaquinone-8: 2 protons) | Formate [cytosol] + 3 H+ [cytosol] + Menaquinone 8 [cytosol] → CO2 [cytosol] + Menaquinol 8 [cytosol] + 2 H+ [extracellular space] | several | 1.2.2.1 | WP_034918081.1 and WP_034918084.1 and WP_034949099.1 | -
Nitrate reductase (Menaquinol-8) | 2 H+ [cytosol] + Menaquinol 8 [cytosol] + Nitrate [cytosol] → H2O [cytosol] + Menaquinone 8 [cytosol] + Nitrite [cytosol] + 2 H+ [extracellular space] | several | - | WP_034916543.1 and WP_034947906.1 and WP_034947909.1 and WP_034947911.1 | -
Formate Dehydrogenase (menaquinone-8) (periplasm) | 2 H+ [cytosol] + Menaquinone 8 [cytosol] + Formate [periplasm] → Menaquinol 8 [cytosol] + CO2 [periplasm] + H+ [periplasm] | several | - | (WP_034918084.1 and WP_034949099.1) or (WP_034918081.1 and WP_034918084.1 and WP_034949099.1) | -
Nitrate reductase (Menaquinol-8) (periplasm) | 2 H+ [cytosol] + Menaquinol 8 [cytosol] + Nitrate [cytosol] → H2O [cytosol] + Menaquinone 8 [cytosol] + Nitrite [cytosol] + 2 H+ [periplasm] | several | - | WP_034916543.1 and WP_034947906.1 and WP_034947909.1 and WP_034947911.1 | -
Formate Dehydrogenase (menaquinone-8) (periplasm) | 2 H+ [cytosol] + Menaquinone 8 [cytosol] + Formate [periplasm] → CO2 [cytosol] + Menaquinol 8 [cytosol] + H+ [periplasm] | several | 1.2.2.1 | WP_034918081.1 and WP_034918084.1 and WP_034949099.1 | -
Tetrathionate Dehydrogenase menaquinone 8  periplasm | Menaquinol 8 [cytosol] + Tetrathionate [periplasm] → Menaquinone 8 [cytosol] + 2 H+ [periplasm] + 2 Thiosulfate [periplasm] | several | - | - | -
L-Lactate dehydrogenase (menaquinone) | L-Lactate + Menaquinone 8 → Menaquinol 8 + Pyruvate | cytosol | 1.1.2.3 | WP_034950809.1 | -
NADH dehydrogenase (menaquinone-8 & 0 protons) | H+ + Menaquinone 8 + Nicotinamide adenine dinucleotide - reduced → Menaquinol 8 + Nicotinamide adenine dinucleotide | cytosol | - | WP_034913929.1 or WP_034944126.1 | -
NADH dehydrogenase (menaquinone-8 & 3 protons) (periplasm) | 4 H+ [cytosol] + Menaquinone 8 [cytosol] + Nicotinamide adenine dinucleotide - reduced [cytosol] → Menaquinol 8 [cytosol] + Nicotinamide adenine dinucleotide [cytosol] + 3 H+ [periplasm] | several | 1.6.5.3 | WP_034916084.1 and WP_034916087.1 and WP_034916089.1 and WP_034916091.1 and WP_034916092.1 and WP_034916094.1 and WP_034916096.1 and WP_034916099.1 and WP_034916101.1 and WP_034916106.1 and WP_034916108.1 and WP_034944373.1 and WP_034944380.1 | -
NADH dehydrogenase (menaquinone-8 & 2 protons) | 3 H+ [cytosol] + Menaquinone 8 [cytosol] + Nicotinamide adenine dinucleotide - reduced [cytosol] → Menaquinol 8 [cytosol] + Nicotinamide adenine dinucleotide [cytosol] + 2 H+ [extracellular space] | several | 1.6.5.3 | WP_034916084.1 and WP_034916087.1 and WP_034916089.1 and WP_034916091.1 and WP_034916092.1 and WP_034916094.1 and WP_034916096.1 and WP_034916099.1 and WP_034916101.1 and WP_034916106.1 and WP_034916108.1 and WP_034944373.1 and WP_034944380.1 | -
NADPH Quinone Reductase (Menaquinone-8) | H+ + Menaquinone 8 + Nicotinamide adenine dinucleotide phosphate - reduced → Menaquinol 8 + Nicotinamide adenine dinucleotide phosphate | cytosol | - | WP_034913929.1 or WP_034943358.1 | -
Dimethyl sulfoxide reductase (Demethylmenaquinol 8) (periplasm) | 2-Demethylmenaquinol 8 [cytosol] + Dimethyl sulfoxide [periplasm] → 2-Demethylmenaquinone 8 [cytosol] + Dimethyl sulfide [periplasm] + H2O [periplasm] | several | - | - | -
NADH dehydrogenase (demethylmenaquinone-8 & 3 protons) (periplasm) | 2-Demethylmenaquinone 8 [cytosol] + 4 H+ [cytosol] + Nicotinamide adenine dinucleotide - reduced [cytosol] → 2-Demethylmenaquinol 8 [cytosol] + Nicotinamide adenine dinucleotide [cytosol] + 3 H+ [periplasm] | several | 1.6.5.3 | WP_034916084.1 and WP_034916087.1 and WP_034916089.1 and WP_034916091.1 and WP_034916092.1 and WP_034916094.1 and WP_034916096.1 and WP_034916099.1 and WP_034916101.1 and WP_034916106.1 and WP_034916108.1 and WP_034944373.1 and WP_034944380.1 | -
Trimethylamine N-oxide reductase (demethylmenaquinol 8) (periplasm) | 2-Demethylmenaquinol 8 [cytosol] + H+ [periplasm] + Trimethylamine N-oxide [periplasm] → 2-Demethylmenaquinone 8 [cytosol] + H2O [periplasm] + Trimethylamine [periplasm] | several | - | - | -
NADH dehydrogenase (demethylmenaquinone-8 & 2.8 protons) | 2-Demethylmenaquinone 8 [cytosol] + 3.8 H+ [cytosol] + Nicotinamide adenine dinucleotide - reduced [cytosol] → 2-Demethylmenaquinol 8 [cytosol] + Nicotinamide adenine dinucleotide [cytosol] + 2.8 H+ [extracellular space] | several | 1.6.5.3 | WP_034916084.1 and WP_034916087.1 and WP_034916089.1 and WP_034916091.1 and WP_034916092.1 and WP_034916094.1 and WP_034916096.1 and WP_034916099.1 and WP_034916101.1 and WP_034916106.1 and WP_034916108.1 and WP_034944373.1 and WP_034944380.1 | -
NADH dehydrogenase (demethylmenaquinone-8 & 0 protons) | 2-Demethylmenaquinone 8 + H+ + Nicotinamide adenine dinucleotide - reduced → 2-Demethylmenaquinol 8 + Nicotinamide adenine dinucleotide | cytosol | - | WP_034944126.1 | -
NADPH Quinone Reductase (2-Demethylmenaquinone-8) | 2-Demethylmenaquinone 8 + H+ + Nicotinamide adenine dinucleotide phosphate - reduced → 2-Demethylmenaquinol 8 + Nicotinamide adenine dinucleotide phosphate | cytosol | - | WP_034943358.1 | -
Fumarate reductase | Fumarate + Ubiquinol-8 → Ubiquinone-8 + Succinate | cytosol | - | WP_034948319.1 and WP_034948322.1 and WP_034948325.1 and WP_034948352.1 | -
Succinate dehydrogenase (irreversible) | Ubiquinone-8 + Succinate → Fumarate + Ubiquinol-8 | cytosol | - | WP_034913424.1 and WP_034943559.1 and WP_034943561.1 and WP_034943563.1 | -

Subsystem: Oxidative Phosphorylation